MapMan bin: Cytoskeleton organisation > nuclear dynamics > nuclear shape determination
Species: Petunia axillaris
Database: MapMan bin assignment (PLAZA 5.0)
Identifier: 20.4.3
Parent bin: Cytoskeleton organisation > nuclear dynamics
Child terms with annotated genes: Cytoskeleton organisation > nuclear dynamics > nuclear shape determination > lamin-like protein (CRWN) (4); Cytoskeleton organisation > nuclear dynamics > nuclear shape determination > CRWN-interacting protein (KAKU4) (1); Cytoskeleton organisation > nuclear dynamics > nuclear shape determination > regulatory factor (NEAP) (1); Cytoskeleton organisation > nuclear dynamics > nuclear shape determination > regulatory factor (SUN3/4/5) (2)

Cytoskeleton organisation > nuclear dynamics > nuclear shape determination > lamin-like protein (CRWN) (4):
Peaxi162Scf00096g01717, Peaxi162Scf00479g00119, Peaxi162Scf00004g10118, Peaxi162Scf01056g00241

Cytoskeleton organisation > nuclear dynamics > nuclear shape determination > CRWN-interacting protein (KAKU4) (1):
Peaxi162Scf00045g01740

Cytoskeleton organisation > nuclear dynamics > nuclear shape determination > regulatory factor (NEAP) (1):
Peaxi162Scf00357g00017

Cytoskeleton organisation > nuclear dynamics > nuclear shape determination > regulatory factor (SUN3/4/5) (2):
Peaxi162Scf00078g00927, Peaxi162Scf00074g00626
